# Cellular respiration > tricarboxylic acid cycle > succinate dehydrogenase complex > components > component SDH6

Organism: Asparagus officinalis
Source: MapMan bin assignment (PLAZA 5.0)

Genes assigned to this bin (2):
- evm.TU.AsparagusV1_04.2802.V1.1
- evm.TU.AsparagusV1_10.1194.V1.1

Identifier: 2.3.6.1.6
Parent bin: Cellular respiration > tricarboxylic acid cycle > succinate dehydrogenase complex > components
